L-threonine degradation via oxydo-reductase pathway in Streptomyces chromofuscus

Class: Amino-acid degradation. Proteins placed by automatic annotation (unreviewed entries).

Sub-pathway: glycine from L-threonine
Step 1 of 2: L-threonine 3-dehydrogenase (EC 1.1.1.103). Genes: tdh (IPT68_31815, A0A7M2T9X8)
  L-threonine + NAD(+) = (2S)-2-amino-3-oxobutanoate + NADH + H(+) [RHEA:13161]
Step 2 of 2: glycine C-acetyltransferase (EC 2.3.1.29). Genes: kbl (IPT68_31820, A0A7M2T6F9)
  glycine + acetyl-CoA = (2S)-2-amino-3-oxobutanoate + CoA [RHEA:20736]
